UDP-N-acetyl-alpha-D-glucosamine biosynthesis in Atlantisia rogersi

Class: Nucleotide-sugar biosynthesis. Proteins placed by automatic annotation (unreviewed entries).

Sub-pathway: alpha-D-glucosamine 6-phosphate from D-fructose 6-phosphate
Step 1 of 1: glutamine--fructose-6-phosphate transaminase (isomerizing) (EC 2.6.1.16). Genes: Gfpt2 (ATLROG_R10895, A0A7L3WDJ4)
  D-fructose 6-phosphate + L-glutamine = D-glucosamine 6-phosphate + L-glutamate [RHEA:13237]
